MapMan bin: RNA processing > RNA surveillance > exosome complex > EXO9 core complex
Species: Cardamine hirsuta
Database: MapMan bin assignment (PLAZA 5.0)
Identifier: 16.4.1.1
Parent bin: RNA processing > RNA surveillance > exosome complex
Child terms with annotated genes: RNA processing > RNA surveillance > exosome complex > EXO9 core complex > component RRP40 (2); RNA processing > RNA surveillance > exosome complex > EXO9 core complex > component RRP41 (1); RNA processing > RNA surveillance > exosome complex > EXO9 core complex > component RRP42 (1); RNA processing > RNA surveillance > exosome complex > EXO9 core complex > component RRP43 (1); RNA processing > RNA surveillance > exosome complex > EXO9 core complex > component RRP45 (2); RNA processing > RNA surveillance > exosome complex > EXO9 core complex > component RRP46 (1); RNA processing > RNA surveillance > exosome complex > EXO9 core complex > component RRP4 (5); RNA processing > RNA surveillance > exosome complex > EXO9 core complex > component CSL4 (1); RNA processing > RNA surveillance > exosome complex > EXO9 core complex > component MTR3/RRP41L (1)

RNA processing > RNA surveillance > exosome complex > EXO9 core complex > component RRP40 (2):
CARHR240100, CARHR059710

RNA processing > RNA surveillance > exosome complex > EXO9 core complex > component RRP41 (1):
CARHR171930

RNA processing > RNA surveillance > exosome complex > EXO9 core complex > component RRP42 (1):
CARHR082460

RNA processing > RNA surveillance > exosome complex > EXO9 core complex > component RRP43 (1):
CARHR052860

RNA processing > RNA surveillance > exosome complex > EXO9 core complex > component RRP45 (2):
CARHR154600, CARHR170880

RNA processing > RNA surveillance > exosome complex > EXO9 core complex > component RRP46 (1):
- CARHR154650

RNA processing > RNA surveillance > exosome complex > EXO9 core complex > component RRP4 (5):
- CARHR002730
- CARHR054000
- CARHR054010
- CARHR054740
- CARHR120580

RNA processing > RNA surveillance > exosome complex > EXO9 core complex > component CSL4 (1):
CARHR263660

RNA processing > RNA surveillance > exosome complex > EXO9 core complex > component MTR3/RRP41L (1):
- CARHR235170
